One subsystem of AGORA2 Corynebacterium amycolatum SK46, a genome-scale metabolic model of Corynebacterium amycolatum SK46, version 2.01: 21 reactions and 16 genes.

reaction | equation | compartment | EC | gene rule | PMID
aconitase (half-reaction A, Citrate hydro-lyase) | Citrate <-> cis-Aconitate + H2O | cytosol | 4.2.1.3 | g.2252.peg.248 and g.2252.peg.248 | -
aconitase (half-reaction B, Isocitrate hydro-lyase) | cis-Aconitate + H2O <-> Isocitrate | cytosol | 4.2.1.3 | g.2252.peg.248 and g.2252.peg.248 | -
Isocitrate Dehydrogenase (NADP) | Isocitrate + NADP+ -> 2-Oxoglutarate + CO2 + NADPH | cytosol | 1.1.1.42 | 553204.6.468_10.peg or 553204.6.468_10.peg | -
2-oxoglutarate dehydrogenase | 2-Oxoglutarate + H+ + Thiamine diphosphate -> 3-Carboxy-1-hydroxypropyl-ThPP + CO2 | cytosol | 1.2.4.2 | 553204.6.287_11.peg | -
3-Carboxy-1-hydroxypropyl-ThPP:lipoamide | 3-Carboxy-1-hydroxypropyl-ThPP + lipoamide <-> S-Succinyldihydrolipoamide + Thiamine diphosphate | cytosol | 1.2.4.2 | 553204.6.287_11.peg | -
Isocitrate lyase | Isocitrate -> glyoxylate + Succinate | cytosol | 4.1.3.1 | 553204.6.1641_41.peg | -
succinate dehydrogenase | FAD + Succinate <-> FADH2 + Fumarate | cytosol | 1.3.5.2 | unknown gene and g.2252.peg.26 and g.2252.peg.651 | -
fumarate reductase | Fumarate + Ubiquinol-8 -> Ubiquinone-8 + Succinate | cytosol | 1.3.99.1 | - | -
succinate dehydrogenase (irreversible) | Ubiquinone-8 + Succinate -> Fumarate + Ubiquinol-8 | cytosol | 1.3.5.2 | 553204.6.1635_28.peg or 553204.6.1636_27.peg or 553204.6.1637_30.peg | -
Fumarase | Fumarate + H2O <-> L-malate | cytosol | 4.2.1.2 | 553204.6.1091_36.peg | -
(S)-Malate:FAD oxidoreductase, irreversible | FAD + L-malate -> FADH2 + Oxaloacetate | cytosol | - | g.2252.peg.656 | -
Malate Dehydrogenase | L-malate + NAD+ <-> H+ + NADH + Oxaloacetate | cytosol | 1.1.1.299, 1.1.1.37 | 553204.6.1809_38.peg | -
ITP oxaloacetate carboxy lyase adding ITP phosphoenolpyruvate forming, irreversible | ITP(3-) + Oxaloacetate -> CO2 + IDP(3-) + Phosphoenolpyruvate | cytosol | - | g.2252.peg.970 | -
Oxaloacetate synthase, reversible | Citrate + CoA + H+ <-> Acetyl-CoA + H2O + Oxaloacetate | cytosol | 2.3.3.1, 2.3.3.3, 4.1.3.7 | 553204.6.1987.peg | -
Malate dehydrogenase (ubiquinone 8 as acceptor) | L-malate + Ubiquinone-8 -> Oxaloacetate + Ubiquinol-8 | cytosol | 1.1.5.4 | 553204.6.105_40.peg | -
Malate dehydrogenase (menaquinone 8 as acceptor) | L-malate + Menaquinone 8 -> Menaquinol 8 + Oxaloacetate | cytosol | 1.1.5.4 | 553204.6.105_40.peg | -
succinate dehydrogenase (irreversible) (menaquinone8) | Menaquinone 8 + Succinate -> Fumarate + Menaquinol 8 | cytosol | - | 553204.6.1635_28.peg or 553204.6.1636_27.peg or 553204.6.1637_30.peg | -
succinyl-CoA synthetase (ADP-forming) | ATP + CoA + Succinate <-> ADP + phosphate + Succinyl-CoA | cytosol | 6.2.1.5 | - | -
succinyl-CoA:enzyme N6-(dihydrolipoyl)lysine S-succinyltransferase, irreversible | dihydrolipoamide + Succinyl-CoA -> S-Succinyldihydrolipoamide + CoA | cytosol | - | 553204.6.287_11.peg | -
Citrate Lyase | Citrate -> Acetate + Oxaloacetate | cytosol | 4.1.3.6 | g.2252.peg.1304 | -
succinate dehyrdogenase | FADH2 + Ubiquinone-8 <-> FAD + Ubiquinol-8 | cytosol | 1.3.99.1 | g.2252.peg.26 and g.2252.peg.651 | -

Genes: 553204.6.287_11.peg, g.2252.peg.248, g.2252.peg.1304, 553204.6.1091_36.peg, 553204.6.468_10.peg, 553204.6.1641_41.peg, g.2252.peg.656, 553204.6.1809_38.peg, 553204.6.105_40.peg, g.2252.peg.970, 553204.6.1987.peg, g.2252.peg.26, g.2252.peg.651, 553204.6.1635_28.peg, 553204.6.1636_27.peg, 553204.6.1637_30.peg

Subsystem: Citric acid cycle